A KEGG organism pathway
Organism: Paraburkholderia acidiphila (Prokaryotes > Bacteria > Betaproteobacteria > Paraburkholderia)
Projected from a reference pathway through KEGG orthologs, so not all of it need apply to this organism.

[Reaction sequence 1 (genes listed for only part of it)]
Step 1: UDP-N-acetyl-alpha-D-glucosamine => UDP-3-O-(3-hydroxytetradecanoyl)-N-acetylglucosamine. (3R)-3-Hydroxytetradecanoyl-[acyl-carrier protein] + UDP-N-acetyl-alpha-D-glucosamine <=> Acyl-carrier protein + UDP-3-O-(3-hydroxytetradecanoyl)-N-acetylglucosamine (R04567, EC 2.3.1.129). Catalysed by UDP-N-acetylglucosamine acyltransferase: lpxA (FAZ97_06360).
Step 2: UDP-3-O-(3-hydroxytetradecanoyl)-N-acetylglucosamine => UDP-3-O-(3-hydroxytetradecanoyl)-D-glucosamine. UDP-3-O-(3-hydroxytetradecanoyl)-N-acetylglucosamine + H2O <=> UDP-3-O-(3-hydroxytetradecanoyl)-D-glucosamine + Acetate (R04587, EC 3.5.1.108). Catalysed by UDP-3-O-[3-hydroxymyristoyl] N-acetylglucosamine deacetylase: FAZ97_12335.
Step 3: UDP-3-O-(3-hydroxytetradecanoyl)-D-glucosamine => UDP-2,3-bis(3-hydroxytetradecanoyl)glucosamine. UDP-3-O-(3-hydroxytetradecanoyl)-D-glucosamine + (3R)-3-Hydroxytetradecanoyl-[acyl-carrier protein] <=> UDP-2,3-bis(3-hydroxytetradecanoyl)glucosamine + Acyl-carrier protein (R04550, EC 2.3.1.191). Catalysed by UDP-3-O-[3-hydroxymyristoyl] glucosamine N-acyltransferase: lpxD (FAZ97_06350).
Step 4: UDP-2,3-bis(3-hydroxytetradecanoyl)glucosamine => Lipid X. UDP-2,3-bis(3-hydroxytetradecanoyl)glucosamine + H2O <=> UMP + Lipid X (R04549, EC 3.6.1.54). Catalysed by UDP-2,3-diacylglucosamine hydrolase: FAZ97_05990.
Step 5: UDP-2,3-bis(3-hydroxytetradecanoyl)glucosamine + Lipid X => Lipid A disaccharide. UDP-2,3-bis(3-hydroxytetradecanoyl)glucosamine + Lipid X <=> UDP + Lipid A disaccharide (R04606, EC 2.4.1.182). Catalysed by lipid-A-disaccharide synthase: lpxB (FAZ97_06365).
Step 6: Lipid A disaccharide => 2,3,2'3'-Tetrakis(3-hydroxytetradecanoyl)-D-glucosaminyl-1,6-beta-D-glucosamine 1,4'-bisphosphate. ATP + Lipid A disaccharide <=> ADP + 2,3,2'3'-Tetrakis(3-hydroxytetradecanoyl)-D-glucosaminyl-1,6-beta-D-glucosamine 1,4'-bisphosphate (R04657, EC 2.7.1.130). Catalysed by tetraacyldisaccharide 4'-kinase: FAZ97_11210.
Step 7: 2,3,2'3'-Tetrakis(3-hydroxytetradecanoyl)-D-glucosaminyl-1,6-beta-D-glucosamine 1,4'-bisphosphate => 3-Deoxy-D-manno-octulosonyl-lipid IV(A). 2,3,2'3'-Tetrakis(3-hydroxytetradecanoyl)-D-glucosaminyl-1,6-beta-D-glucosamine 1,4'-bisphosphate + CMP-3-deoxy-D-manno-octulosonate <=> 3-Deoxy-D-manno-octulosonyl-lipid IV(A) + CMP (R04658, EC 2.4.99.12). Catalysed by 3-deoxy-D-manno-octulosonic-acid transferase: FAZ97_03405.
Step 8: 3-Deoxy-D-manno-octulosonyl-lipid IV(A) => KDO2-lipid IVA. 3-Deoxy-D-manno-octulosonyl-lipid IV(A) + CMP-3-deoxy-D-manno-octulosonate <=> KDO2-lipid IVA + CMP (R05074, EC 2.4.99.13). Catalysed by 3-deoxy-D-manno-octulosonic-acid transferase: FAZ97_03405.
Step 9: KDO2-lipid IVA => Lauroyl-KDO2-lipid IV(A). Dodecanoyl-[acyl-carrier protein] + KDO2-lipid IVA <=> Lauroyl-KDO2-lipid IV(A) + Acyl-carrier protein (R05146, EC 2.3.1.241). Catalysed by Kdo2-lipid IVA lauroyltransferase/acyltransferase: FAZ97_00370.
Step 10: Lauroyl-KDO2-lipid IV(A) => KDO2-lipid A. Reaction R05075. No gene is listed for this step.

[Further reactions]
* Lipid IVB => Deacyl-lipid IVB. Lipid IVB + H2O <=> Deacyl-lipid IVB + (R)-3-Hydroxymyristic acid (R12198, EC 3.1.1.-). Catalysed by lipid A 3-O-deacylase: FAZ97_05265.
* 2,3,2'3'-Tetrakis(3-hydroxytetradecanoyl)-D-glucosaminyl-1,6-beta-D-glucosamine 1,4'-bisphosphate => Deacyl-lipid IVA. 2,3,2'3'-Tetrakis(3-hydroxytetradecanoyl)-D-glucosaminyl-1,6-beta-D-glucosamine 1,4'-bisphosphate + H2O <=> Deacyl-lipid IVA + (R)-3-Hydroxymyristic acid (R12199, EC 3.1.1.-). Catalysed by lipid A 3-O-deacylase: FAZ97_05265.
* Octadecanoyl-[acyl-carrier protein] + H. pylori KDO2-lipid IVA <=> Stearoyl-KDO2-lipid IVA + Acyl-carrier protein (R12193, EC 2.3.1.-). Catalysed by Kdo2-lipid IVA lauroyltransferase/acyltransferase: FAZ97_00370.
* 3-Deoxy-D-manno-octulosonyl-lipid IV(A) + CMP-3-deoxy-D-manno-octulosonate <=> Di[3-deoxy-D-manno-octulosonyl]-lipid IV(A) + CMP (R06285, EC 2.4.99.13). Catalysed by 3-deoxy-D-manno-octulosonic-acid transferase: FAZ97_03405.

[Other genes on the map]
* waaC (FAZ97_03395): lipopolysaccharide heptosyltransferase I [K02841; EC 2.4.99.23]
* waaC (FAZ97_10570): lipopolysaccharide heptosyltransferase I [K02841; EC 2.4.99.23]
* waaF (FAZ97_11615): lipopolysaccharide heptosyltransferase II [K02843; EC 2.4.99.24]
* FAZ97_04295: polymerase [K02847; EC 2.4.99.26]

Name of this pathway: Lipopolysaccharide biosynthesis - Paraburkholderia acidiphila
KEGG pathway pacp00540
Class: Metabolism > Glycan biosynthesis and metabolism
